Organism: Davidia involucrata
Source: MapMan bin assignment (PLAZA 5.0)

Genes assigned to this bin (1):
- Dinv13676

MapMan bin: Cell cycle organisation > organelle division > plastid division > plastid-nucleoid partitioning factor (YLMG1)
Identifier: 13.6.1.6
Parent bin: Cell cycle organisation > organelle division > plastid division
